EMBL GEMs Acholeplasma multilocale ATCC 49900: Folate Metabolism
Organism: Acholeplasma multilocale ATCC 49900
7 reactions and 3 genes.
The model file names no subsystems; reactions are grouped by the subsystem or pathway that their identifiers have in BiGG, VMH, KEGG or MetaCyc, so a group may be only a fragment of its pathway.

- ATP + Formate + 5,6,7,8-Tetrahydrofolate → 10-Formyltetrahydrofolate + ADP + Phosphate in the cytosol. Formate-tetrahydrofolate ligase (EC 6.3.4.3), encoded by WP_026389587.1.
- H2O + 5,10-Methenyltetrahydrofolate ⇌ 10-Formyltetrahydrofolate + H+ in the cytosol. Methenyltetrahydrofolate cyclohydrolase (EC 3.5.4.9), encoded by WP_026389587.1.
- Glycolaldehyde + H2O + NAD+ → Glycolate + 2 H+ + NADH in the cytosol. Glycolaldehyde dehydrogenase (EC 1.2.1.21), encoded by WP_026389112.1.
- 5,10-Methylenetetrahydrofolate + NADP+ ⇌ 5,10-Methenyltetrahydrofolate + NADPH in the cytosol. Methylenetetrahydrofolate dehydrogenase (NADP) (EC 1.5.1.5), encoded by WP_026389587.1.
- 5,10-Methylenetetrahydrofolate + NAD+ → 5,10-Methenyltetrahydrofolate + NADH in the cytosol. Methylenetetrahydrofolate dehydrogenase  NAD (EC 1.5.1.15), encoded by WP_026389587.1.
- 7,8-Dihydrofolate + NADP+ ⇌ NADPH + Folate in the cytosol. Dihydrofolate reductase, encoded by WP_026389533.1.
- NADPH + Folate → 7,8-Dihydrofolate + NADP+ in the cytosol. Folate reductase (EC 1.5.1.3), encoded by WP_026389533.1.

Genes: WP_026389533.1, WP_026389587.1, WP_026389112.1